Receptor: LOC618268
Organism: Bos taurus

Ligands in cell-cell communication lists:
- LGALS3BP (Galectin-3-binding protein): listed by ConnectomeDB2025; inferred from the human pair; PMID 25320078